A KEGG organism pathway
Organism: Mesomycoplasma hyorhinis HUB-1 (Prokaryotes > Bacteria > Mycoplasmatota > Mesomycoplasma)
Projected from a reference pathway through KEGG orthologs, so not all of it need apply to this organism.

Reactions:
L-Tyrosine => L-Tyrosyl-tRNA(Tyr). ATP + L-Tyrosine + tRNA(Tyr) <=> AMP + Diphosphate + L-Tyrosyl-tRNA(Tyr) (R02918, EC 6.1.1.1). Catalysed by tyrosyl-tRNA synthetase: tyrS (MHR_0116).
L-Alanine => L-Alanyl-tRNA. ATP + L-Alanine + tRNA(Ala) <=> AMP + Diphosphate + L-Alanyl-tRNA (R03038, EC 6.1.1.7). Catalysed by alanyl-tRNA synthetase: alaS (MHR_0537).
L-Arginine => L-Arginyl-tRNA(Arg). ATP + L-Arginine + tRNA(Arg) <=> AMP + Diphosphate + L-Arginyl-tRNA(Arg) (R03646, EC 6.1.1.19). Catalysed by arginyl-tRNA synthetase: argS (MHR_0090).
L-Asparagine => L-Asparaginyl-tRNA(Asn). ATP + L-Asparagine + tRNA(Asn) <=> AMP + Diphosphate + L-Asparaginyl-tRNA(Asn) (R03648, EC 6.1.1.22). Catalysed by asparaginyl-tRNA synthetase: asnC (MHR_0270).
L-Asparaginyl-tRNA(Asn) => L-Aspartyl-tRNA(Asn). L-Asparaginyl-tRNA(Asn) + L-Glutamate + Orthophosphate + ADP <=> L-Aspartyl-tRNA(Asn) + L-Glutamine + ATP + H2O (R04212, EC 6.3.5.6). Catalysed by aspartyl-tRNA(Asn)/glutamyl-tRNA(Gln) amidotransferase subunit A: gatA (MHR_0572); aspartyl-tRNA(Asn)/glutamyl-tRNA(Gln) amidotransferase subunit B: gatB (MHR_0573).
L-Cysteine => L-Cysteinyl-tRNA(Cys). ATP + L-Cysteine + tRNA(Cys) <=> AMP + Diphosphate + L-Cysteinyl-tRNA(Cys) (R03650, EC 6.1.1.16). Catalysed by cysteinyl-tRNA synthetase: cysS (MHR_0239).
L-Glutamate => L-Glutamyl-tRNA(Gln). ATP + L-Glutamate + tRNA(Gln) <=> AMP + Diphosphate + L-Glutamyl-tRNA(Gln) (R03651, EC 6.1.1.24). Catalysed by nondiscriminating glutamyl-tRNA synthetase: gltX (MHR_0322).
Glutaminyl-tRNA => L-Glutamyl-tRNA(Gln). Glutaminyl-tRNA + L-Glutamate + Orthophosphate + ADP <=> L-Glutamyl-tRNA(Gln) + L-Glutamine + ATP + H2O (R03905, EC 6.3.5.7). Catalysed by aspartyl-tRNA(Asn)/glutamyl-tRNA(Gln) amidotransferase subunit A: gatA; aspartyl-tRNA(Asn)/glutamyl-tRNA(Gln) amidotransferase subunit B: gatB.
Glycine => Glycyl-tRNA(Gly). ATP + Glycine + tRNA(Gly) <=> AMP + Diphosphate + Glycyl-tRNA(Gly) (R03654, EC 6.1.1.14). Catalysed by glycyl-tRNA synthetase: glyS (MHR_0410).
L-Histidine => L-Histidyl-tRNA(His). ATP + L-Histidine + tRNA(His) <=> AMP + Diphosphate + L-Histidyl-tRNA(His) (R03655, EC 6.1.1.21). Catalysed by histidyl-tRNA synthetase: hisS (MHR_0144).
L-Isoleucine => L-Isoleucyl-tRNA(Ile). ATP + L-Isoleucine + tRNA(Ile) <=> AMP + Diphosphate + L-Isoleucyl-tRNA(Ile) (R03656, EC 6.1.1.5). Catalysed by isoleucyl-tRNA synthetase: ileS (MHR_0132).
L-Leucine => L-Leucyl-tRNA. ATP + L-Leucine + tRNA(Leu) <=> AMP + Diphosphate + L-Leucyl-tRNA (R03657, EC 6.1.1.4). Catalysed by leucyl-tRNA synthetase: leuS (MHR_0232).
L-Lysine => L-Lysyl-tRNA. ATP + L-Lysine + tRNA(Lys) <=> AMP + Diphosphate + L-Lysyl-tRNA (R03658, EC 6.1.1.6). Catalysed by lysyl-tRNA synthetase, class II: lysS (MHR_0531).
L-Methionine => L-Methionyl-tRNA. ATP + L-Methionine + tRNA(Met) <=> AMP + Diphosphate + L-Methionyl-tRNA (R03659, EC 6.1.1.10). Catalysed by methionyl-tRNA synthetase: metS (MHR_0334).
L-Phenylalanine => L-Phenylalanyl-tRNA(Phe). ATP + L-Phenylalanine + tRNA(Phe) <=> AMP + Diphosphate + L-Phenylalanyl-tRNA(Phe) (R03660, EC 6.1.1.20). Catalysed by phenylalanyl-tRNA synthetase alpha chain: MHR_0544; phenylalanyl-tRNA synthetase beta chain: pheT (MHR_0543).
L-Proline => L-Prolyl-tRNA(Pro). ATP + L-Proline + tRNA(Pro) <=> AMP + Diphosphate + L-Prolyl-tRNA(Pro) (R03661, EC 6.1.1.15). Catalysed by prolyl-tRNA synthetase: proS (MHR_0473).
L-Serine => L-Seryl-tRNA(Ser). ATP + L-Serine + tRNA(Ser) <=> AMP + Diphosphate + L-Seryl-tRNA(Ser) (R03662, EC 6.1.1.11). Catalysed by seryl-tRNA synthetase: serS (MHR_0151).
L-Threonine => L-Threonyl-tRNA(Thr). ATP + L-Threonine + tRNA(Thr) <=> AMP + Diphosphate + L-Threonyl-tRNA(Thr) (R03663, EC 6.1.1.3). Catalysed by threonyl-tRNA synthetase: thrS (MHR_0604).
L-Tryptophan => L-Tryptophanyl-tRNA(Trp). ATP + L-Tryptophan + tRNA(Trp) <=> AMP + Diphosphate + L-Tryptophanyl-tRNA(Trp) (R03664, EC 6.1.1.2). Catalysed by tryptophanyl-tRNA synthetase: trpS (MHR_0603).
L-Valine => L-Valyl-tRNA(Val). ATP + L-Valine + tRNA(Val) <=> AMP + Diphosphate + L-Valyl-tRNA(Val) (R03665, EC 6.1.1.9). Catalysed by valyl-tRNA synthetase: valS (MHR_0009).
L-Aspartate => L-Aspartyl-tRNA(Asp). tRNA(Asp) + L-Aspartate + ATP <=> L-Aspartyl-tRNA(Asp) + Diphosphate + AMP (R05577, EC 6.1.1.12). Catalysed by aspartyl-tRNA synthetase: aspS (MHR_0145).
L-Glutamate => L-Glutamyl-tRNA(Glu). tRNA(Glu) + L-Glutamate + ATP <=> L-Glutamyl-tRNA(Glu) + Diphosphate + AMP (R05578, EC 6.1.1.17, 6.1.1.24). Catalysed by glutamyl-tRNA synthetase: gltX.
L-Serine => L-Seryl-tRNA(Sec). ATP + L-Serine + tRNA(Sec) <=> AMP + Diphosphate + L-Seryl-tRNA(Sec) (R08218, EC 6.1.1.11). Catalysed by seryl-tRNA synthetase: serS.

Other genes on the map:
MHR_t016: tRNA-Ala [K14218]
MHR_t005: tRNA-Arg [K14219]
MHR_t007: tRNA-Arg [K14219]
MHR_t027: tRNA-Asn [K14220]
MHR_t011: tRNA-Asp [K14221]
MHR_t004: tRNA-Cys [K14222]
MHR_t019: tRNA-Gln [K14223]
MHR_t026: tRNA-Glu [K14224]
MHR_t030: tRNA-Gly [K14225]
MHR_t018: tRNA-His [K14226]
MHR_t001: tRNA-Ile [K14227]
MHR_t003: tRNA-Leu [K14228]
MHR_t006: tRNA-Leu [K14228]
MHR_t023: tRNA-Leu [K14228]
MHR_t029: tRNA-Leu [K14228]
MHR_t028: tRNA-Lys [K14229]
MHR_t012: tRNA-Met [K14230]
MHR_t014: tRNA-Met [K14230]
MHR_t015: tRNA-Met [K14230]
MHR_t010: tRNA-Phe [K14231]
MHR_t017: tRNA-Pro [K14232]
MHR_t002: tRNA-Ser [K14233]
MHR_t009: pseudogene [K14233]
MHR_t013: tRNA-Ser [K14233]
MHR_t022: tRNA-Thr [K14234]
MHR_t024: tRNA-Thr [K14234]
MHR_t021: tRNA-Trp [K14235]
MHR_t020: tRNA-Tyr [K14236]
MHR_t025: tRNA-Val [K14237]
MHR_t008: tRNA-Sec [K14238]

The pathway described above: Aminoacyl-tRNA biosynthesis - Mesomycoplasma hyorhinis HUB-1
KEGG pathway mhr00970
Class: Genetic Information Processing > Translation
